Prupe.1G551400 targets
Prunus persica, PlantRegMap

Method: promoter motif matches that lie in conserved elements or pass the FunTFBS conservation filter

Targets with a functional binding site (FunTFBS) (8):
Prupe.2G303900, Prupe.4G006300, Prupe.3G075400, Prupe.3G225100, Prupe.8G059600, Prupe.5G128100, Prupe.2G271200, Prupe.7G004600

Targets with a motif in a conserved element (40):
Prupe.1G155600, Prupe.6G355600, Prupe.1G548000, Prupe.6G271500, Prupe.4G249500, Prupe.6G290800, Prupe.8G022200, Prupe.3G032000, Prupe.4G006800, Prupe.6G354300, Prupe.5G130800, Prupe.2G000100, Prupe.5G194400, Prupe.7G243700, Prupe.6G031000, Prupe.2G293900, Prupe.2G302500, Prupe.6G300000, Prupe.1G135500, Prupe.5G153600, Prupe.7G126700, Prupe.1G210800, Prupe.5G195400, Prupe.7G086800, Prupe.5G117800,
Prupe.8G247200, Prupe.2G236600, Prupe.4G270500, Prupe.6G008000, Prupe.5G214500, Prupe.5G219200, Prupe.3G046300, Prupe.5G022800, Prupe.2G093900, Prupe.2G066600, Prupe.5G231100, Prupe.7G116500, Prupe.2G135000, Prupe.6G035800, Prupe.1G155400
